DNA replication - Mycoplasmopsis synoviae 53
KEGG pathway msy03030
Organism: Mycoplasmopsis synoviae 53 (Prokaryotes > Bacteria > Mycoplasmatota > Mycoplasmopsis)
Derived from the reference map by orthology, which does not show that the pathway is active here.
Class: Genetic Information Processing > Replication and repair

Genes:
lig (MS53_0567): DNA ligase (NAD+) [K01972; EC 6.5.1.2]
dnaB (MS53_0425): replicative DNA helicase [K02314; EC 5.6.2.3]
dnaG (MS53_0453): DNA primase [K02316; EC 2.7.7.101]
dnaE (MS53_0529): DNA polymerase III subunit alpha [K02337; EC 2.7.7.7]
dnaN (MS53_0002): DNA polymerase III subunit beta [K02338; EC 2.7.7.7]
MS53_0074: DNA polymerase III subunit delta [K02340; EC 2.7.7.7]
MS53_0051: DNA polymerase III subunit delta' [K02341; EC 2.7.7.7]
dnaX (MS53_0055): DNA polymerase III subunit gamma/tau [K02343; EC 2.7.7.7]
ssb (MS53_0533): single-strand DNA-binding protein [K03111]
rnhB (MS53_0619): ribonuclease HII [K03470; EC 3.1.26.4]
polC (MS53_0004): DNA polymerase III subunit alpha, Gram-positive type [K03763; EC 2.7.7.7]
